AGORA2 Brachyspira aalborgi 513A: Alanine and aspartate metabolism
Organism: Brachyspira aalborgi 513A
4 reactions and 4 genes.

reaction | equation | compartment | EC | gene rule | PMID
ALAD_R: Alanine dehydrogenase (EC 1.4.1.1) | L-alanine + H2O + NAD+ <-> H+ + NADH + Ammonium + Pyruvate | cytosol | 1.4.1.1 | Brachyspira_aalborgi_513A__.RAST.CDS.930 | -
ALAR: Alanine Racemase | L-alanine <-> D-alanine | cytosol | 5.1.1.1 | Brachyspira_aalborgi_513A__.RAST.CDS.1606 | -
ALAALA: D-alanine--D-alanine ligase (EC 6.3.2.4) | 2 D-alanine + ATP -> ADP + D-Alanyl-D-alanine + H+ + phosphate | cytosol | 6.3.2.4 | - | -
ASPTA: Aspartate Transaminase | 2-Oxoglutarate + L-aspartate <-> L-glutamate + Oxaloacetate | cytosol | 2.6.1.1 | Brachyspira_aalborgi_513A__.RAST.CDS.193 or Brachyspira_aalborgi_513A__.RAST.CDS.323 | -

Genes: Brachyspira_aalborgi_513A__.RAST.CDS.930, Brachyspira_aalborgi_513A__.RAST.CDS.1606, Brachyspira_aalborgi_513A__.RAST.CDS.193, Brachyspira_aalborgi_513A__.RAST.CDS.323